Path2Models BMID000000141850: Starch and sucrose metabolism
Organism: Pseudomonas syringae pv. phaseolicola (strain 1448A / Race 6)
25 reactions and 28 genes.
The model assigns no subsystems; reactions are grouped by the KEGG pathway of their KEGG reaction, so a group may be only a fragment of its pathway. Arrows are two-way because the pipeline did not curate directions.

1. alpha-D-Glucose 6-phosphate ketol-isomerase (MNXR35757_i), EC 5.3.1.9
   beta-D-fructofuranose 6-phosphate(2-) <=> alpha-D-glucose 6-phosphate(2-)  (intracellular)
   Genes: PSPPH_0852

2. alpha-D-Glucose 1-phosphate 1,6-phosphomutase (MNXR34277_i), EC 5.4.2.10, 5.4.2.2, 5.4.2.5, 5.4.2.6, 5.4.2.8
   alpha-D-glucose 6-phosphate(2-) <=> alpha-D-glucose 1-phosphate(2-)  (intracellular)
   Genes: PSPPH_0207 or PSPPH_2317

3. UTP:alpha-D-glucose-1-phosphate uridylyltransferase (MNXR37123_i), EC 2.7.7.9
   H(+) + diphosphate(3-) + UDP-D-glucose(2-) <=> H(+) + UTP (3-) + alpha-D-glucose 1-phosphate(2-)  (intracellular)
   Genes: PSPPH_2260

4. UDP-glucose glucophosphohydrolase (MNXR39729_i), EC 3.6.1.45, 3.6.1.8, 3.6.1.9
   H2O + UDP-D-glucose(2-) <=> 2 H(+) + UMP(2-) + alpha-D-glucose 1-phosphate(2-)  (intracellular)
   Genes: PSPPH_3715

5. CTP:alpha-D-glucose-1-phosphate cytidylyltransferase (MNXR33817_i), EC 2.7.7.33
   H(+) + diphosphate(3-) + CDP-D-glucose(2-) <=> H(+) + CTP(3-) + alpha-D-glucose 1-phosphate(2-)  (intracellular)
   Genes: PSPPH_0961

6. 1,4-alpha-D-Glucan:orthophosphate alpha-D-glucosyltransferase (MNXR59323_i), EC 2.4.1.1
   linear maltodextrin + alpha-D-glucose 1-phosphate(2-) <=> starch + phosphate  (intracellular)
   Genes: PSPPH_0356

7. 1,4-alpha-D-Glucan:1,4-alpha-D-glucan 6-alpha-D-(1,4-alpha-D-glucano)-transferase (MNXR59322_i), EC 2.4.1.18
   linear maltodextrin <=> starch  (intracellular)
   Genes: PSPPH_2648

8. 1,4-alpha-D-Glucan glucanohydrolase (MNXR14946_i), EC 3.2.1.1
   starch <=> starch + H2O  (intracellular)
   Genes: PSPPH_2425 or PSPPH_2647

9. R09995 (MNXR61295_i)
   alpha,alpha-trehalose <=> starch  (intracellular)
   Genes: PSPPH_2243 or PSPPH_2245 or PSPPH_2247

10. ATP:alpha-D-glucose 6-phosphotransferase (MNXR14890_i), EC 2.7.1.1, 2.7.1.2
   H(+) + alpha-D-glucose 6-phosphate(2-) + ADP <=> ATP + alpha-D-glucose  (intracellular)
   Genes: PSPPH_1178

11. sucrose alpha-glucohydrolase (MNXR11052_i), EC 3.2.1.20, 3.2.1.21, 3.2.1.22, 3.2.1.26, 3.2.1.48
   sucrose + H2O <=> beta-D-fructofuranose + alpha-D-glucose  (intracellular)
   Genes: PSPPH_5192

12. D-Glucoside glucohydrolase (MNXR59493_i), EC 3.2.1.21
   H2O + D-glucoside <=> a primary alcohol + alpha-D-glucose  (intracellular)
   Genes: PSPPH_2205 or PSPPH_4000

13. maltose glucohydrolase (MNXR14508_i), EC 3.2.1.20
   maltose + H2O <=> 2 alpha-D-glucose  (intracellular)
   Genes: PSPPH_2246

14. alpha-D-Glucose 6-phosphate phosphohydrolase (MNXR14892_i), EC 3.1.3.9
   H2O + alpha-D-glucose 6-phosphate(2-) <=> phosphate + alpha-D-glucose  (intracellular)
   Genes: PSPPH_1178

15. ATP:D-fructose 6-phosphotransferase (MNXR35952_i), EC 2.7.1.1, 2.7.1.4
   H(+) + ADP + beta-D-fructofuranose 6-phosphate(2-) <=> beta-D-fructofuranose + ATP  (intracellular)
   Genes: PSPPH_2592

16. Sucrose 6-phosphate fructohydrolase (MNXR57585_i), EC 3.2.1.26, 3.2.1.-
   H2O + Sucrose 6-phosphate <=> beta-D-fructofuranose + alpha-D-glucose 6-phosphate(2-)  (intracellular)
   Genes: PSPPH_5192

17. UDP-glucose:NAD+ 6-oxidoreductase (MNXR24865_i), EC 1.1.1.22
   H2O + UDP-D-glucose(2-) + 2 NAD(+) <=> 3 H(+) + 2 NADH(2-) + UDP-alpha-D-glucuronate(3-)  (intracellular)
   Genes: PSPPH_2809

18. cellobiose glucohydrolase (MNXR14507_i), EC 3.2.1.21
   H2O + cellobiose <=> 2 beta-D-glucose  (intracellular)
   Genes: PSPPH_2205 or PSPPH_4000

19. 1,4-beta-D-Glucan glucohydrolase (MNXR35780_i), EC 3.2.1.21
   H2O + Cellulose <=> beta-D-glucose + Cellulose  (intracellular)
   Genes: PSPPH_2205 or PSPPH_4000

20. Maltose alpha-D-glucosylmutase (MNXR3648_i), EC 5.4.99.16, 5.4.99.6
   alpha,alpha-trehalose <=> maltose  (intracellular)
   Genes: PSPPH_2425 or PSPPH_2647

21. 1,4-alpha-D-Glucan:1,4-alpha-D-glucan 4-alpha-D-glycosyltransferase (MNXR59801_i), EC 2.4.1.25
   maltose <=> D-glucopyranose + linear maltodextrin  (intracellular)
   Genes: PSPPH_2246

22. ADP-glucose:1,4-alpha-D-glucan 4-alpha-D-glucosyltransferase (MNXR59368_i), EC 2.4.1.21
   linear maltodextrin + ADP <=> ADP-D-glucose + linear maltodextrin  (intracellular)
   Genes: PSPPH_2248

23. alpha-maltose 1-phosphate:(1->4)-alpha-D-glucan 4-alpha-D-maltosyltransferase (MNXR61294_i), EC 2.4.99.16
   linear maltodextrin + phosphate <=> alpha-maltose 1-phosphate + linear maltodextrin  (intracellular)
   Genes: PSPPH_2646

24. Sucrose:2,1-beta-D-fructan 1-beta-D-fructosyltransferase (MNXR36154_i), EC 2.4.1.10
   sucrose + Levan <=> D-glucopyranose + Levan  (intracellular)
   Genes: PSPPH_2074 or PSPPH_4994 or PSPPH_A0027

25. Poly(1,4-alpha-D-galacturonate) galacturonohydrolase (MNXR59302_i), EC 3.2.1.15, 3.2.1.67
   H2O + Pectate <=> alpha-D-galacturonate + Pectate  (intracellular)
   Genes: PSPPH_1530 or PSPPH_A0006 or PSPPH_A0072